Regulon: Pavir.2NG220400 targets (part 9 of 14)
Species: Panicum virgatum
Database: PlantRegMap

Genes with the motif in their promoter, continued:
Pavir.2NG192200, Pavir.6KG061100, Pavir.9NG054600, Pavir.J639400, Pavir.7KG085900, Pavir.9KG605000, Pavir.3KG328900, Pavir.5KG627900, Pavir.4KG185500, Pavir.5KG626700, Pavir.3KG103600, Pavir.2NG018800, Pavir.1KG095200, Pavir.2NG334000, Pavir.4NG224000, Pavir.9NG836600, Pavir.5KG632600, Pavir.6NG071600, Pavir.7KG242700, Pavir.1KG090200, Pavir.2NG396800, Pavir.8KG209400, Pavir.6KG359400, Pavir.9KG626500, Pavir.2NG314800,
Pavir.8KG286700, Pavir.9NG275100, Pavir.1KG194500, Pavir.7KG380900, Pavir.4KG316700, Pavir.3KG392900, Pavir.5NG575300, Pavir.3KG251300, Pavir.J331600, Pavir.4KG041500, Pavir.2NG446100, Pavir.6KG273500, Pavir.5KG677000, Pavir.5NG321300, Pavir.6KG372300, Pavir.6KG405200, Pavir.5KG146000, Pavir.4KG212400, Pavir.3NG065200, Pavir.9KG300900, Pavir.4KG032800, Pavir.5KG328100, Pavir.2KG578000, Pavir.1NG294100, Pavir.5KG364000,
Pavir.2NG149100, Pavir.4KG406400, Pavir.7KG427300, Pavir.4NG343500, Pavir.4NG272900, Pavir.J119700, Pavir.4NG132000, Pavir.9NG304000, Pavir.5KG177800, Pavir.5KG249300, Pavir.8NG227300, Pavir.5NG229300, Pavir.2NG201700, Pavir.6NG207500, Pavir.2KG455800, Pavir.8KG302400, Pavir.2NG307100, Pavir.3KG119600, Pavir.5KG381000, Pavir.2NG384800, Pavir.6NG031200, Pavir.3KG019900, Pavir.1NG124400, Pavir.1NG223300, Pavir.8NG347900,
Pavir.7KG415800, Pavir.4KG137600, Pavir.3NG244400, Pavir.9NG353200, Pavir.9KG112700, Pavir.3KG054100, Pavir.2NG252300, Pavir.2NG384900, Pavir.4NG068200, Pavir.3KG349000, Pavir.9KG643300, Pavir.7NG154300, Pavir.6KG081400, Pavir.1NG458000, Pavir.2KG466700, Pavir.9KG410200, Pavir.4KG333900, Pavir.7NG124400, Pavir.6KG386300, Pavir.3KG559400, Pavir.7KG411600, Pavir.3KG211300, Pavir.2KG463800, Pavir.5KG731800, Pavir.3KG200400,
Pavir.4KG145400, Pavir.J650600, Pavir.4KG281900, Pavir.1KG152700, Pavir.4KG153400, Pavir.3KG425200, Pavir.8KG370900, Pavir.6NG220100, Pavir.5KG770300, Pavir.6KG063200, Pavir.6KG370300, Pavir.8NG192000, Pavir.2KG400900, Pavir.2KG324000, Pavir.9KG542000, Pavir.5KG393200, Pavir.1KG531600, Pavir.J104700, Pavir.6NG185600, Pavir.2NG643900, Pavir.1NG307700, Pavir.2KG155400, Pavir.5KG109300, Pavir.4KG235100, Pavir.5NG449400,
Pavir.7NG317000, Pavir.6NG135200, Pavir.9KG161500, Pavir.5NG326600, Pavir.5KG455400, Pavir.2NG285400, Pavir.7NG412900, Pavir.2KG315600, Pavir.7KG258500, Pavir.9NG237000, Pavir.3KG453900, Pavir.4NG035900, Pavir.5KG410900, Pavir.8KG016600, Pavir.J257200, Pavir.1KG548700, Pavir.9NG547200, Pavir.5NG256500, Pavir.5NG123800, Pavir.4NG305000, Pavir.8NG202800, Pavir.2KG306400, Pavir.6NG075600, Pavir.6NG078700, Pavir.7NG075800,
Pavir.2KG285200, Pavir.9KG225300, Pavir.5KG506500, Pavir.5NG557000, Pavir.9NG735000, Pavir.6NG063500, Pavir.6NG340600, Pavir.5KG571500, Pavir.7KG008000, Pavir.8KG275300, Pavir.7NG097200, Pavir.7KG137400, Pavir.6NG284800, Pavir.2KG242300, Pavir.7NG401300, Pavir.9NG764800, Pavir.J226500, Pavir.5NG335200, Pavir.3NG015500, Pavir.2NG007900, Pavir.7NG283400, Pavir.3KG170900, Pavir.1NG428300, Pavir.1KG503000, Pavir.4KG127600,
Pavir.5NG370200, Pavir.7NG061600, Pavir.1KG290200, Pavir.1KG295100, Pavir.9KG428300, Pavir.3KG490300, Pavir.9NG704800, Pavir.9NG440700, Pavir.3KG512800, Pavir.2KG055100, Pavir.6NG058800, Pavir.5KG467600, Pavir.1NG263800, Pavir.5KG568700, Pavir.J310400, Pavir.3KG189100, Pavir.2KG481700, Pavir.8KG357000, Pavir.4KG339700, Pavir.5KG454400, Pavir.1KG107900, Pavir.9KG445200, Pavir.4KG051300, Pavir.1NG340300, Pavir.7NG186500,
Pavir.5KG390900, Pavir.4KG390800, Pavir.5NG028100, Pavir.3KG152900, Pavir.2KG013600, Pavir.J510800, Pavir.7NG091900, Pavir.7NG185000, Pavir.7KG068500, Pavir.2NG078200, Pavir.2NG403800, Pavir.4KG331500, Pavir.1NG284000, Pavir.4NG270200, Pavir.1KG338700, Pavir.8KG236600, Pavir.3NG072900, Pavir.1KG510200, Pavir.J130900, Pavir.5NG467000, Pavir.2KG172800, Pavir.1KG321000, Pavir.8KG332600, Pavir.5NG398400, Pavir.7KG091100,
Pavir.9NG308400, Pavir.3NG015700, Pavir.6KG208800, Pavir.5KG600300, Pavir.9KG168500, Pavir.1KG505900, Pavir.9KG088600, Pavir.5KG089300, Pavir.3KG170500, Pavir.6KG264500, Pavir.9NG079700, Pavir.5KG111300, Pavir.4KG167900, Pavir.6KG099900, Pavir.2NG509900, Pavir.9NG349000, Pavir.3KG027600, Pavir.9NG692700, Pavir.8KG346000, Pavir.9KG339100, Pavir.1NG381300, Pavir.8NG353600, Pavir.8NG011300, Pavir.2NG097300, Pavir.7NG421100,
Pavir.J763300, Pavir.6NG343400, Pavir.6KG215700, Pavir.6KG129300, Pavir.8NG266100, Pavir.5NG488700, Pavir.J166000, Pavir.8NG222200, Pavir.2KG582000, Pavir.1KG555300, Pavir.7NG077700, Pavir.6NG031900, Pavir.2KG199500, Pavir.3KG110200, Pavir.6KG364600, Pavir.7KG224000, Pavir.7KG121800, Pavir.5NG631200, Pavir.9NG015600, Pavir.5NG453700, Pavir.2KG596600, Pavir.2NG394800, Pavir.1KG073700, Pavir.7NG336700, Pavir.8NG130000,
Pavir.9KG353600, Pavir.J534100, Pavir.5KG355100, Pavir.4NG315600, Pavir.5NG541700, Pavir.3KG373900, Pavir.J684400, Pavir.8NG139500, Pavir.6KG232700, Pavir.4NG157800, Pavir.2NG397800, Pavir.9NG852900, Pavir.1NG372200, Pavir.6NG177800, Pavir.J305400, Pavir.5NG298900, Pavir.9NG710000, Pavir.9KG527600, Pavir.5NG059700, Pavir.3KG402500, Pavir.2NG456400, Pavir.8KG017200, Pavir.2NG453000, Pavir.1KG142100, Pavir.7NG164000,
Pavir.6KG331000, Pavir.7KG090800, Pavir.5KG315000, Pavir.9NG433800, Pavir.5NG268200, Pavir.2NG170600, Pavir.2KG515000, Pavir.5KG566300, Pavir.9KG062500, Pavir.9KG428500, Pavir.7KG261500, Pavir.2NG337400, Pavir.2KG330600, Pavir.4NG076700, Pavir.5KG405700, Pavir.4NG104300, Pavir.2KG421100, Pavir.J175700, Pavir.8KG174600, Pavir.3KG369900, Pavir.4NG304900, Pavir.2KG535900, Pavir.2NG059900, Pavir.3NG318600, Pavir.9NG013900,
Pavir.5KG653600, Pavir.9KG057400, Pavir.6KG054200, Pavir.9NG194300, Pavir.1NG089200, Pavir.5NG450300, Pavir.2NG511300, Pavir.2NG445400, Pavir.9NG096700, Pavir.1NG442100, Pavir.5KG310500, Pavir.5KG050900, Pavir.6KG151400, Pavir.9NG078900, Pavir.5KG640600, Pavir.5NG613400, Pavir.5KG017100, Pavir.5NG503800, Pavir.3KG514600, Pavir.9NG603200, Pavir.J505700, Pavir.J089000, Pavir.4NG335500, Pavir.5KG195000, Pavir.J454000,
Pavir.J619700, Pavir.3KG485500, Pavir.9NG483000, Pavir.5KG661300, Pavir.7NG384700, Pavir.4NG098700, Pavir.9NG233400, Pavir.2KG103300, Pavir.3KG434400, Pavir.9NG255500, Pavir.1KG541500, Pavir.6NG084800, Pavir.2KG130300, Pavir.9NG023300, Pavir.1NG379800, Pavir.2KG006800, Pavir.5NG600800, Pavir.9KG010400, Pavir.4KG015600, Pavir.9KG159500, Pavir.5NG033100, Pavir.4KG029500, Pavir.2KG346000, Pavir.4NG111900, Pavir.9KG341900,
Pavir.2NG209100, Pavir.2KG537200, Pavir.7KG275400, Pavir.2NG491800, Pavir.1NG038300, Pavir.8NG019100, Pavir.6KG005000, Pavir.J312400, Pavir.J691900, Pavir.2NG280800, Pavir.2NG161400, Pavir.5KG155700, Pavir.1NG317600, Pavir.J589100, Pavir.3KG474300, Pavir.2NG570000, Pavir.3KG332400, Pavir.3KG111900, Pavir.6KG381600, Pavir.6KG013500, Pavir.8KG362500, Pavir.5NG417600, Pavir.2KG226200, Pavir.6NG079200, Pavir.J494800,
Pavir.5NG384100, Pavir.3KG151100, Pavir.3KG473700, Pavir.5KG579500, Pavir.6KG205800, Pavir.J708700, Pavir.9NG122700, Pavir.2NG473800, Pavir.J754300, Pavir.4NG094700, Pavir.2NG447200, Pavir.5KG005300, Pavir.3NG211400, Pavir.2KG474200, Pavir.5NG030300, Pavir.4NG098900, Pavir.4NG039700, Pavir.1NG140900, Pavir.9KG561300, Pavir.2NG161200, Pavir.4NG197500, Pavir.3NG306000, Pavir.3KG537200, Pavir.8NG043300, Pavir.9NG684000,
Pavir.9NG476800, Pavir.J402200, Pavir.9NG325800, Pavir.4KG155700, Pavir.4KG129700, Pavir.8KG057300, Pavir.9NG167000, Pavir.2NG569300, Pavir.6NG023500, Pavir.9KG516100, Pavir.J054700, Pavir.J208400, Pavir.6NG046400, Pavir.1KG328300, Pavir.9NG624000, Pavir.3KG335600, Pavir.2NG068200, Pavir.3KG322900, Pavir.2NG264800, Pavir.3KG115300, Pavir.9NG259400, Pavir.7KG279200, Pavir.7KG264200, Pavir.6NG148400, Pavir.J288100,
Pavir.6KG281600, Pavir.1KG339500, Pavir.4KG226300, Pavir.6KG064800, Pavir.5NG126300, Pavir.5KG482200, Pavir.J461100, Pavir.6NG212300, Pavir.5NG431500, Pavir.9NG516400, Pavir.3KG154500, Pavir.1NG417000, Pavir.7NG054000, Pavir.3KG445100, Pavir.5NG565800, Pavir.4NG293600, Pavir.6KG104500, Pavir.8KG354300, Pavir.1NG358700, Pavir.7NG064500, Pavir.4NG221800, Pavir.9NG564900, Pavir.1KG167300, Pavir.5KG124600, Pavir.8NG182900,
Pavir.5KG663400, Pavir.8NG228300, Pavir.7KG330000, Pavir.4KG104400, Pavir.5KG102300, Pavir.2NG087400, Pavir.4KG125800, Pavir.4KG288300, Pavir.4NG247800, Pavir.9KG486500, Pavir.5KG259400, Pavir.5KG314300, Pavir.1KG370500, Pavir.2NG566600, Pavir.2KG437100, Pavir.5KG469800, Pavir.5NG317200, Pavir.9KG524800, Pavir.7KG338800, Pavir.5NG168200, Pavir.7KG207100, Pavir.5KG485300, Pavir.2KG337800, Pavir.7KG068600, Pavir.9NG559100,
Pavir.9NG165700, Pavir.4KG195400, Pavir.9KG148100, Pavir.9NG215300, Pavir.4NG322100, Pavir.7NG121500, Pavir.9KG419100, Pavir.1NG219500, Pavir.2KG010300, Pavir.3KG388000, Pavir.5KG313400, Pavir.3KG549600, Pavir.8NG067700, Pavir.2KG128200, Pavir.6NG231300, Pavir.3KG568000, Pavir.9NG326900, Pavir.3KG525800, Pavir.9KG571400, Pavir.1KG545600, Pavir.2NG409000, Pavir.1NG263200, Pavir.9KG312100, Pavir.2NG543400, Pavir.J023400,
Pavir.3KG032800, Pavir.1NG512400, Pavir.9NG348300, Pavir.J489700, Pavir.3KG265900, Pavir.9NG295300, Pavir.9NG280100, Pavir.3NG305000, Pavir.6NG080300, Pavir.2KG163700, Pavir.2NG286700, Pavir.3NG325400, Pavir.4KG100100, Pavir.9NG448200, Pavir.5NG263300, Pavir.5KG137800, Pavir.3KG056800, Pavir.3NG214800, Pavir.2KG280300, Pavir.6KG296000, Pavir.9NG136100, Pavir.9NG728700, Pavir.1NG025100, Pavir.8NG354900, Pavir.4KG077100,
Pavir.1KG000100, Pavir.9KG243600, Pavir.J041700, Pavir.J192700, Pavir.2NG488400, Pavir.8NG178900, Pavir.5NG067400, Pavir.9NG224900, Pavir.5KG514600, Pavir.9KG553300, Pavir.3KG313400, Pavir.8KG264200, Pavir.4NG007000, Pavir.5KG245200, Pavir.6KG335800, Pavir.J353700, Pavir.1NG348900, Pavir.J587100, Pavir.J786200, Pavir.3KG311900, Pavir.8KG308800, Pavir.2KG133800, Pavir.5KG387400, Pavir.2KG070200, Pavir.5KG341500,
Pavir.9NG817900, Pavir.2KG497700, Pavir.6KG286700, Pavir.2KG465700, Pavir.2NG029700, Pavir.J506500, Pavir.4NG184000, Pavir.1KG323100, Pavir.9NG738000, Pavir.5NG428200, Pavir.9KG334000, Pavir.4KG074200, Pavir.9KG064700, Pavir.8NG055100, Pavir.5KG152100, Pavir.4KG349700, Pavir.9NG437200, Pavir.4KG176500, Pavir.3NG046600, Pavir.5KG051100, Pavir.1KG478800, Pavir.9KG105800, Pavir.9NG699400, Pavir.1NG142600, Pavir.J060100,
Pavir.1NG352400, Pavir.4NG014600, Pavir.7KG408500, Pavir.J094700, Pavir.8KG334100, Pavir.4KG382900, Pavir.8NG275600, Pavir.5KG277100, Pavir.2KG491700, Pavir.4NG328700, Pavir.5KG619900, Pavir.3NG300500, Pavir.J056700, Pavir.3KG204700, Pavir.9NG572300, Pavir.4KG132000, Pavir.1KG498800, Pavir.9NG395100, Pavir.4NG078900, Pavir.1NG463200, Pavir.7NG356800, Pavir.2NG514900, Pavir.7KG253500, Pavir.4NG167800, Pavir.1KG545900,
Pavir.7KG167000, Pavir.1NG235300, Pavir.9KG266900, Pavir.1NG394000, Pavir.1KG018500, Pavir.1NG048700, Pavir.6NG331600, Pavir.4NG066500, Pavir.7NG328700, Pavir.J272900, Pavir.9KG016400, Pavir.5KG065400, Pavir.9NG004100, Pavir.5KG279600, Pavir.5KG358500, Pavir.7KG009500, Pavir.3KG318100, Pavir.5NG228700, Pavir.J267700, Pavir.1NG538800, Pavir.9NG184600, Pavir.4NG023300, Pavir.2NG543500, Pavir.7KG411400, Pavir.4KG240600,
Pavir.2NG051700, Pavir.9NG368000, Pavir.5KG388100, Pavir.1KG097700, Pavir.J509600, Pavir.9NG187400, Pavir.7KG305300, Pavir.7KG049500, Pavir.1NG120700, Pavir.1KG285300, Pavir.5NG391900, Pavir.9KG504200, Pavir.3KG356400, Pavir.9KG383900, Pavir.1KG498200, Pavir.5NG554700, Pavir.9NG815100, Pavir.J028100, Pavir.4KG311600, Pavir.4KG009300, Pavir.2NG020800, Pavir.J653300, Pavir.8NG239800, Pavir.7KG418900, Pavir.6NG187200,
Pavir.J551600, Pavir.5KG706300, Pavir.8KG256200, Pavir.J704500, Pavir.1NG411700, Pavir.5KG300700, Pavir.5KG312500, Pavir.1NG149700, Pavir.1KG484400, Pavir.5NG571700, Pavir.6KG282100, Pavir.6NG152700, Pavir.7NG248500, Pavir.9NG109700, Pavir.9KG562300, Pavir.3KG183200, Pavir.9NG543200, Pavir.9NG001200, Pavir.7KG290300, Pavir.8NG282500, Pavir.J240000, Pavir.7NG069200, Pavir.1NG170300, Pavir.3NG311400, Pavir.9NG595800,
Pavir.5NG417400, Pavir.9NG828000, Pavir.6KG224700, Pavir.1KG436000, Pavir.J126000, Pavir.2KG093000, Pavir.3KG150500, Pavir.2KG029300, Pavir.9NG123100, Pavir.3NG056900, Pavir.2NG522500, Pavir.7KG258800, Pavir.5KG027700, Pavir.4KG280400, Pavir.6KG103400, Pavir.8KG389600, Pavir.9KG094100, Pavir.9KG608600, Pavir.3NG252600, Pavir.8NG208600, Pavir.8KG251800, Pavir.5KG754600, Pavir.4KG390200, Pavir.7NG364900, Pavir.6KG178600,
Pavir.2KG120300, Pavir.3NG176200, Pavir.1NG536900, Pavir.9NG608000, Pavir.J008000, Pavir.5KG115100, Pavir.1NG212600, Pavir.2NG093200, Pavir.1NG368200, Pavir.7KG270300, Pavir.9NG643100, Pavir.9KG298800, Pavir.9NG731100, Pavir.8NG331500, Pavir.3KG512000, Pavir.1NG369200, Pavir.2NG273900, Pavir.J209500, Pavir.J767600, Pavir.5KG340900, Pavir.9KG541900, Pavir.J557900, Pavir.5NG154500, Pavir.4KG255700, Pavir.1KG026600,
Pavir.8KG120300, Pavir.7NG121400, Pavir.8NG114900, Pavir.3KG195300, Pavir.5NG588200, Pavir.8KG367200, Pavir.4NG191200, Pavir.9NG078800, Pavir.5NG082500, Pavir.5NG423800, Pavir.J000700, Pavir.7NG380100, Pavir.7NG333100, Pavir.9KG442200, Pavir.8NG012800, Pavir.6KG069400, Pavir.J293400, Pavir.1NG021500, Pavir.5KG742500, Pavir.2KG325500, Pavir.9KG095700, Pavir.1KG445800, Pavir.J636100, Pavir.7KG376400, Pavir.9KG132300,
Pavir.3NG031300, Pavir.1NG000700, Pavir.J713200, Pavir.1NG396800, Pavir.2KG469700, Pavir.5NG244400, Pavir.4KG234500, Pavir.4KG330900, Pavir.1KG163400, Pavir.4KG388600, Pavir.9NG028500, Pavir.5KG095100, Pavir.2KG015200, Pavir.9NG495600, Pavir.9NG394100, Pavir.J711900, Pavir.5NG261600, Pavir.J241000, Pavir.3KG458700, Pavir.7NG085000, Pavir.5KG766400, Pavir.9KG468700, Pavir.7NG175900, Pavir.2KG544800, Pavir.7NG448200,
Pavir.2KG071200, Pavir.8KG103200, Pavir.8NG313600, Pavir.5NG643000, Pavir.8KG211900, Pavir.9KG500500, Pavir.5NG199300, Pavir.1KG397300, Pavir.5NG368800, Pavir.7KG363400, Pavir.1KG093600, Pavir.7KG355300, Pavir.2KG262900, Pavir.2NG067100, Pavir.3KG158700, Pavir.5KG717200, Pavir.2KG017600, Pavir.1NG402300, Pavir.2KG004300, Pavir.2NG063000, Pavir.2NG578400, Pavir.3NG063500, Pavir.9KG335100, Pavir.5KG377200, Pavir.5KG432100,
Pavir.1NG304300, Pavir.7KG430700, Pavir.5KG697300, Pavir.4NG237900, Pavir.3KG062700, Pavir.1KG055100, Pavir.2NG039000, Pavir.3KG302400, Pavir.5KG115300, Pavir.9NG540200, Pavir.5KG173200, Pavir.1KG047900, Pavir.3KG425100, Pavir.5NG059400, Pavir.8KG359700, Pavir.3NG138100, Pavir.3KG385900, Pavir.9NG502200, Pavir.4NG146100, Pavir.4NG040500, Pavir.7NG168500, Pavir.5NG442500, Pavir.6NG063100, Pavir.9NG714200, Pavir.J532900,
Pavir.1NG033900, Pavir.2NG033400, Pavir.7KG297100, Pavir.5KG065500, Pavir.6KG043100, Pavir.5KG171000, Pavir.4KG133700, Pavir.9KG507300, Pavir.9NG709100, Pavir.2NG043400, Pavir.J618500, Pavir.3KG174800, Pavir.9NG244600, Pavir.1NG487300, Pavir.5NG031600, Pavir.J412200, Pavir.3NG001900, Pavir.1KG354000, Pavir.1NG040100, Pavir.3KG272100, Pavir.9KG403200, Pavir.5NG255200, Pavir.8KG156100, Pavir.9NG359200, Pavir.9NG310900,
Pavir.9NG200800, Pavir.4KG129100, Pavir.1KG276900, Pavir.3KG293500, Pavir.7KG009900, Pavir.7KG388800, Pavir.2NG588700, Pavir.1NG323300, Pavir.9KG343000, Pavir.9KG589100, Pavir.5NG052500, Pavir.1KG123700, Pavir.5NG501300, Pavir.6NG286000, Pavir.6NG369200, Pavir.3KG454100, Pavir.6KG083700, Pavir.9KG266600, Pavir.J425400, Pavir.4KG370200, Pavir.6KG343500, Pavir.1NG517100, Pavir.8NG009500, Pavir.6KG117300, Pavir.1KG446200,
Pavir.8KG290100, Pavir.9NG543500, Pavir.5KG102000, Pavir.4KG307300, Pavir.2NG484600, Pavir.2NG163600, Pavir.9NG099800, Pavir.7KG332100, Pavir.1KG237200, Pavir.2NG423900, Pavir.4KG326500, Pavir.7NG017900, Pavir.5KG136900, Pavir.2NG550400, Pavir.2NG077000, Pavir.2NG375000, Pavir.7NG409800, Pavir.3NG315900, Pavir.1NG160500, Pavir.4NG162700, Pavir.9NG561400, Pavir.1KG007500, Pavir.3KG253400, Pavir.3KG072000, Pavir.4KG226000,
Pavir.9KG284200, Pavir.9NG591100, Pavir.8NG149700, Pavir.8NG184900, Pavir.8NG215500, Pavir.8KG233800, Pavir.6NG136900, Pavir.7NG444000, Pavir.1NG347100, Pavir.1NG126900, Pavir.9NG084100, Pavir.7NG120500, Pavir.9NG473600, Pavir.8NG308700, Pavir.9NG694900, Pavir.1KG530700, Pavir.5NG395700, Pavir.1NG491700, Pavir.1NG013000, Pavir.9NG842400, Pavir.9NG047500, Pavir.J236900, Pavir.J291000, Pavir.6KG416000, Pavir.3NG270200,
Pavir.4KG026100, Pavir.8KG374200, Pavir.7KG296600, Pavir.7NG193200, Pavir.7NG229900, Pavir.5KG024800, Pavir.4NG298200, Pavir.1NG085800, Pavir.4KG334600, Pavir.5KG722400, Pavir.J572900, Pavir.6KG243200, Pavir.5NG490600, Pavir.8KG078200, Pavir.5KG709100, Pavir.2NG610200, Pavir.1NG487600, Pavir.5KG172600, Pavir.4NG107200, Pavir.1NG113700, Pavir.9KG001500, Pavir.8KG286300, Pavir.6NG051600, Pavir.9NG124400, Pavir.5NG240600,
Pavir.6KG294800, Pavir.7NG181600, Pavir.J283200, Pavir.7NG387600, Pavir.1NG549300, Pavir.1KG092900, Pavir.5NG494500, Pavir.7KG417200, Pavir.J459000, Pavir.1NG000300, Pavir.2NG316600, Pavir.1NG471200, Pavir.5NG279900, Pavir.3KG091100, Pavir.2NG072100, Pavir.5NG347200, Pavir.2NG339600, Pavir.8NG031500, Pavir.5NG497700, Pavir.9NG801200, Pavir.9KG359000, Pavir.9NG722100, Pavir.7KG369100, Pavir.5NG052700, Pavir.1KG513200,
Pavir.4NG059400, Pavir.2KG419200, Pavir.8KG348600, Pavir.7NG131000, Pavir.6NG038800, Pavir.3NG285900, Pavir.9KG182300, Pavir.2NG574200, Pavir.1KG184700, Pavir.3KG088100, Pavir.5KG687800, Pavir.3KG453300, Pavir.7NG132800, Pavir.3KG033300, Pavir.1NG413800, Pavir.8NG331200, Pavir.9KG135900, Pavir.6NG203000, Pavir.5KG498400, Pavir.9NG547300, Pavir.9KG277100, Pavir.2KG153900, Pavir.8NG350900, Pavir.2NG153200, Pavir.9NG175500,
Pavir.2NG221800, Pavir.3NG075400, Pavir.7NG022800, Pavir.1KG410500, Pavir.4KG356800, Pavir.7KG265400, Pavir.8KG056800, Pavir.2KG298400, Pavir.2NG530200, Pavir.9NG670400, Pavir.5NG292400, Pavir.9NG033800, Pavir.3KG035900, Pavir.9NG434800, Pavir.2KG490200, Pavir.5KG170400, Pavir.9NG639400, Pavir.7KG342200, Pavir.7KG413200, Pavir.5NG418700, Pavir.4NG258200, Pavir.1NG358600, Pavir.3KG289300, Pavir.7NG346900, Pavir.4KG040300,
Pavir.5NG067800, Pavir.J394400, Pavir.9KG185600, Pavir.3KG380300, Pavir.9NG285400, Pavir.4NG226500, Pavir.7NG366200, Pavir.9NG733200, Pavir.J108000, Pavir.6NG237900, Pavir.3NG179100, Pavir.3NG155900, Pavir.9KG424100, Pavir.7KG083200, Pavir.1KG027700, Pavir.6KG039900, Pavir.6NG315100, Pavir.7NG109500, Pavir.7NG082100, Pavir.1NG555900, Pavir.5KG464500, Pavir.5NG624300, Pavir.2NG357700, Pavir.2NG467700, Pavir.J706700,
Pavir.1KG472800, Pavir.4KG062900, Pavir.J387200, Pavir.9KG409800, Pavir.7NG114500, Pavir.4KG381700, Pavir.7NG126700, Pavir.J259900, Pavir.J460500, Pavir.9NG831300, Pavir.4KG337400, Pavir.J259700, Pavir.5KG289900, Pavir.7KG034200, Pavir.3KG340100, Pavir.2KG365900, Pavir.5NG519400, Pavir.2NG055600, Pavir.7KG164100, Pavir.3KG523500, Pavir.4KG355300, Pavir.3NG293900, Pavir.9KG346100, Pavir.4KG098600, Pavir.2KG157100,
Pavir.4KG117500, Pavir.2KG305400, Pavir.7NG376100, Pavir.1NG087500, Pavir.1NG214900, Pavir.3KG373200, Pavir.9NG011500, Pavir.5NG332500, Pavir.2KG159800, Pavir.7NG370100, Pavir.J037700, Pavir.5KG573400, Pavir.3KG253000, Pavir.J563500, Pavir.5KG022600, Pavir.4NG064000, Pavir.9NG268400, Pavir.1KG225400, Pavir.2NG116900, Pavir.9KG516400, Pavir.1KG435700, Pavir.8NG003100, Pavir.5KG010800, Pavir.9NG146600, Pavir.2KG517700,
Pavir.6KG212200, Pavir.5NG330600, Pavir.2KG522500, Pavir.7KG319700, Pavir.4NG333100, Pavir.8KG220300, Pavir.5KG028600, Pavir.2NG221200, Pavir.2NG088800, Pavir.9NG585400, Pavir.4KG154100, Pavir.5NG640000, Pavir.9NG135800, Pavir.7NG249100, Pavir.5NG110500, Pavir.J710100, Pavir.1KG047300, Pavir.6NG052300, Pavir.8NG048100, Pavir.9KG483200, Pavir.6KG163100, Pavir.5NG401500, Pavir.9KG018900, Pavir.5NG633400, Pavir.3KG500300,
Pavir.7KG315800, Pavir.8NG059200, Pavir.9KG213900, Pavir.2NG196800, Pavir.3KG321900, Pavir.7NG115700, Pavir.1NG216200, Pavir.1KG091600, Pavir.5KG167600, Pavir.3NG270100, Pavir.J331700, Pavir.J296800, Pavir.9NG735300, Pavir.5KG655400, Pavir.8KG090100, Pavir.2NG110900, Pavir.5KG422100, Pavir.5KG182100, Pavir.3KG111100, Pavir.8NG209300, Pavir.2NG640900, Pavir.7KG191200, Pavir.6NG223200, Pavir.2KG566900, Pavir.3KG290000,
Pavir.5KG584700, Pavir.8NG201100, Pavir.5KG368600, Pavir.5KG082300, Pavir.5KG614200, Pavir.5KG573700, Pavir.9NG507200, Pavir.5NG007300, Pavir.J656500, Pavir.9KG461300, Pavir.4NG323100, Pavir.2NG179200, Pavir.3KG048500, Pavir.9NG492500, Pavir.3KG284700, Pavir.2NG216600, Pavir.7NG172800, Pavir.5NG304600, Pavir.2NG532000, Pavir.5KG594200, Pavir.3KG377200, Pavir.1KG545100, Pavir.5NG532700, Pavir.2KG036400, Pavir.7NG213800,
Pavir.7NG335100, Pavir.5KG750000, Pavir.9KG534100, Pavir.9KG019800, Pavir.J582400, Pavir.9NG410000, Pavir.2NG498800, Pavir.J756200, Pavir.2NG342500, Pavir.9KG049900, Pavir.3KG482300, Pavir.5KG087700, Pavir.5NG269900, Pavir.J151000, Pavir.1KG104200, Pavir.4KG206000, Pavir.5KG433800, Pavir.5NG122100, Pavir.3NG084300, Pavir.2KG331900, Pavir.1NG503900, Pavir.9KG553500, Pavir.2KG529700, Pavir.7NG342200, Pavir.5KG564700,
Pavir.4KG025000, Pavir.4KG052000, Pavir.4NG059300, Pavir.5NG273400, Pavir.5KG318100, Pavir.7KG055000, Pavir.2NG184900, Pavir.2NG380600, Pavir.9NG125900, Pavir.8KG251600, Pavir.8NG034700, Pavir.9KG246100, Pavir.6NG270900, Pavir.9NG570800, Pavir.5NG322500, Pavir.9NG632700, Pavir.9NG057500, Pavir.6KG064600, Pavir.1NG127000, Pavir.9NG042900, Pavir.9KG360600, Pavir.5NG185400, Pavir.4NG237600, Pavir.5NG409100, Pavir.1KG016500,
Pavir.J124100, Pavir.9NG673200, Pavir.4KG235800, Pavir.2NG236800, Pavir.6NG205500, Pavir.7NG157900, Pavir.3KG207700, Pavir.4KG261500, Pavir.J489300, Pavir.9NG793300, Pavir.9NG633000, Pavir.3KG512400, Pavir.4KG161400, Pavir.7NG120600, Pavir.6KG014900, Pavir.3KG434000, Pavir.J759100, Pavir.9KG508400, Pavir.9NG802300, Pavir.6NG143200, Pavir.2NG050600, Pavir.9KG273100, Pavir.4NG013100, Pavir.5KG074700, Pavir.6KG280600,
Pavir.J306900, Pavir.9KG290700, Pavir.1NG482300, Pavir.1KG366400, Pavir.1NG537700, Pavir.9NG754700, Pavir.7KG418400, Pavir.4KG093100, Pavir.2NG609100, Pavir.6KG270800, Pavir.5KG326800, Pavir.1NG561500, Pavir.1NG177000, Pavir.8KG180300, Pavir.8NG204000, Pavir.6KG254700, Pavir.6NG354000, Pavir.4KG091200, Pavir.6NG104400, Pavir.2NG039800, Pavir.6NG061800, Pavir.5KG154600, Pavir.5KG480500, Pavir.3NG078000, Pavir.2KG050700,
Pavir.7NG412500, Pavir.9KG160000, Pavir.5NG605800, Pavir.9NG338100, Pavir.2KG568600, Pavir.1KG305600, Pavir.4NG275600, Pavir.5KG421900, Pavir.5NG381200, Pavir.9NG769100, Pavir.9NG705100, Pavir.1NG400300, Pavir.7KG388100, Pavir.7NG239500, Pavir.8KG147800, Pavir.4KG396800, Pavir.3KG165300, Pavir.5KG762600, Pavir.J333900, Pavir.7KG315000, Pavir.2KG151700, Pavir.1NG250500, Pavir.6NG032700, Pavir.8KG141300, Pavir.1NG255500,
Pavir.1NG076900, Pavir.2NG493100, Pavir.2NG207100, Pavir.9KG519400, Pavir.3KG562700, Pavir.5KG746900, Pavir.9KG641500, Pavir.1KG529500, Pavir.6KG383500, Pavir.4KG088100, Pavir.4KG025900, Pavir.2NG489300, Pavir.J614400, Pavir.2NG564700, Pavir.9KG429200, Pavir.5NG309500, Pavir.7KG309800, Pavir.4NG134400, Pavir.2NG363700, Pavir.9KG308100, Pavir.1NG425000, Pavir.5KG440700, Pavir.J701400, Pavir.9NG109600, Pavir.5KG562700,
Pavir.5KG716800, Pavir.8KG161900, Pavir.2NG424900, Pavir.2NG080600, Pavir.9NG742200, Pavir.7KG190900, Pavir.2NG639500, Pavir.1KG192000, Pavir.5KG245700, Pavir.2KG074200, Pavir.2KG023200, Pavir.3NG008200, Pavir.7NG335300, Pavir.9NG386200, Pavir.2KG260900, Pavir.5KG085400, Pavir.2NG251700, Pavir.2KG318600, Pavir.6NG368600, Pavir.9NG178000, Pavir.4KG011900, Pavir.2KG209000, Pavir.6NG210300, Pavir.6KG067500, Pavir.7KG069300,
Pavir.5KG382300, Pavir.5KG211700, Pavir.4KG051900, Pavir.1NG338200, Pavir.4NG168700, Pavir.7KG342700, Pavir.5KG110100, Pavir.5KG416900, Pavir.4KG259100, Pavir.5KG447900, Pavir.4NG185500, Pavir.J315100, Pavir.7NG141100, Pavir.3KG118600, Pavir.5KG634900, Pavir.2NG576200, Pavir.2KG228600, Pavir.9KG625500, Pavir.1NG447900, Pavir.4KG067200, Pavir.3NG045900, Pavir.5KG487100, Pavir.5KG257100, Pavir.3NG265100, Pavir.7NG013200,
Pavir.J011600, Pavir.2KG338300, Pavir.2NG305900, Pavir.3NG259700, Pavir.1KG086000, Pavir.4NG225700, Pavir.6KG338300, Pavir.5KG266100, Pavir.9KG061200, Pavir.9NG372000, Pavir.9KG159100, Pavir.1KG250200, Pavir.3KG342600, Pavir.2KG184100, Pavir.1KG388800, Pavir.4KG225800, Pavir.1KG060200, Pavir.6KG229300, Pavir.8KG340000, Pavir.1KG309700, Pavir.2KG072400, Pavir.5KG078500, Pavir.4KG283000, Pavir.2NG183600, Pavir.3KG524500,
Pavir.2NG034700, Pavir.9KG584900, Pavir.2NG334300, Pavir.1NG364000, Pavir.9KG216400, Pavir.4KG368300, Pavir.9NG055200, Pavir.4NG192000, Pavir.9KG025700, Pavir.J492500, Pavir.2NG063100, Pavir.3KG396300, Pavir.2NG645700, Pavir.8KG069100, Pavir.2KG324200, Pavir.7NG433900, Pavir.7KG240800, Pavir.J728200, Pavir.5KG762000, Pavir.9NG549900, Pavir.7KG416100, Pavir.5NG499500, Pavir.7KG157000, Pavir.4KG086500, Pavir.9KG039400,
Pavir.5NG525800, Pavir.5NG499300, Pavir.7NG215200, Pavir.1NG398300, Pavir.1KG497300, Pavir.9NG494300, Pavir.3NG215500, Pavir.1KG096100, Pavir.8NG132100, Pavir.2KG234300, Pavir.9NG197600, Pavir.7NG074800, Pavir.5NG535800, Pavir.5NG406300, Pavir.3KG070200, Pavir.3NG038600, Pavir.7NG359800, Pavir.1KG507500, Pavir.5NG133600, Pavir.6NG356600, Pavir.5KG524800, Pavir.6NG015800, Pavir.6KG415500, Pavir.2KG034400, Pavir.9KG138100,
Pavir.J020600, Pavir.5NG145300, Pavir.1NG384900, Pavir.2NG630300, Pavir.9NG223500, Pavir.2KG469100, Pavir.9KG392200, Pavir.5NG645500, Pavir.1NG143600, Pavir.J702800, Pavir.4KG136100, Pavir.6KG168400, Pavir.7NG421400, Pavir.J298400, Pavir.3KG553600, Pavir.1KG444500, Pavir.4NG163800, Pavir.9NG271900, Pavir.6NG133800, Pavir.5KG575300, Pavir.2NG238300, Pavir.9NG837200, Pavir.1NG491800, Pavir.6KG145100, Pavir.5KG188300,
Pavir.2KG548700, Pavir.4NG271000, Pavir.6KG205300, Pavir.9KG446400, Pavir.2KG495500, Pavir.8KG222200, Pavir.4KG189400, Pavir.5KG204300, Pavir.7KG318800, Pavir.3KG146000, Pavir.2KG293000, Pavir.9NG649500, Pavir.9KG628600, Pavir.4NG066100, Pavir.9KG064200, Pavir.1KG113300, Pavir.1KG489300, Pavir.9KG527200, Pavir.8NG275400, Pavir.3KG395700, Pavir.5NG056000, Pavir.5NG095200, Pavir.6KG279200, Pavir.6KG142800, Pavir.8NG044800,
Pavir.1NG433500, Pavir.1NG014600, Pavir.4KG409200, Pavir.9NG692900, Pavir.6NG246400, Pavir.2NG187300, Pavir.2KG088100, Pavir.3KG093900, Pavir.2NG062700, Pavir.1KG499700, Pavir.5KG148000, Pavir.4KG336400, Pavir.7NG352700, Pavir.5NG404300, Pavir.6KG033700, Pavir.4KG308800, Pavir.J045800, Pavir.4KG027900, Pavir.7KG296800, Pavir.2NG290600, Pavir.3NG176800, Pavir.9NG598900, Pavir.3NG236600, Pavir.9NG782900, Pavir.5KG447100,
Pavir.2NG431900, Pavir.5KG690300, Pavir.1NG544100, Pavir.1KG464400, Pavir.5NG636200, Pavir.4KG112200, Pavir.5NG062700, Pavir.2NG044200, Pavir.2NG147200, Pavir.1KG547500, Pavir.6NG147000, Pavir.5NG146900, Pavir.2KG342800, Pavir.5KG046200, Pavir.9NG127700, Pavir.6NG298300, Pavir.9NG853100, Pavir.1NG350000, Pavir.7NG102500, Pavir.1NG013300, Pavir.6NG274400, Pavir.3NG293000, Pavir.4KG384000, Pavir.6NG342000, Pavir.3NG018500,
Pavir.7NG020500, Pavir.4NG090300, Pavir.7NG223400, Pavir.5KG685000, Pavir.2KG256100, Pavir.5NG359600, Pavir.8NG335700, Pavir.1KG534200, Pavir.3KG524100, Pavir.7NG036300, Pavir.7KG233500, Pavir.2NG161300, Pavir.4NG041000, Pavir.1NG476800, Pavir.6KG030600, Pavir.2NG474700, Pavir.9NG836300, Pavir.J251700, Pavir.2NG426100, Pavir.9NG812000, Pavir.9KG071100, Pavir.7NG077400, Pavir.4NG333800, Pavir.J374100, Pavir.1KG235100
